MapMan bin: RNA biosynthesis > RNA polymerase II-dependent transcription > transcription co-activation > SAGA complex > HAT histone acetyltransferase module
Species: Saccharum spontaneum
Database: MapMan bin assignment (PLAZA 5.0)
Identifier: 15.3.4.3.1
Parent bin: RNA biosynthesis > RNA polymerase II-dependent transcription > transcription co-activation > SAGA complex
Child terms with annotated genes: RNA biosynthesis > RNA polymerase II-dependent transcription > transcription co-activation > SAGA complex > HAT histone acetyltransferase module > component GCN5/ADA4 (3); RNA biosynthesis > RNA polymerase II-dependent transcription > transcription co-activation > SAGA complex > HAT histone acetyltransferase module > component ADA2 (4); RNA biosynthesis > RNA polymerase II-dependent transcription > transcription co-activation > SAGA complex > HAT histone acetyltransferase module > component ADA3 (4); RNA biosynthesis > RNA polymerase II-dependent transcription > transcription co-activation > SAGA complex > HAT histone acetyltransferase module > component SGF29 (2)

RNA biosynthesis > RNA polymerase II-dependent transcription > transcription co-activation > SAGA complex > HAT histone acetyltransferase module > component GCN5/ADA4 (3):
Sspon.01G0017970-2B, Sspon.01G0017970-3C, Sspon.01G0017970-4D

RNA biosynthesis > RNA polymerase II-dependent transcription > transcription co-activation > SAGA complex > HAT histone acetyltransferase module > component ADA2 (4):
- Sspon.01G0049250-1B
- Sspon.01G0053850-1C
- Sspon.01G0053850-1P
- Sspon.01G0053850-2D

RNA biosynthesis > RNA polymerase II-dependent transcription > transcription co-activation > SAGA complex > HAT histone acetyltransferase module > component ADA3 (4):
Sspon.03G0026850-3D, Sspon.07G0016080-1A, Sspon.07G0016080-1P, Sspon.07G0016080-2C

RNA biosynthesis > RNA polymerase II-dependent transcription > transcription co-activation > SAGA complex > HAT histone acetyltransferase module > component SGF29 (2):
- Sspon.01G0059800-1D
- Sspon.07G0037590-1D
